MapMan bin: Phytohormone action > brassinosteroid
Species: Physcomitrium patens
Database: MapMan bin assignment (PLAZA 5.0)
Identifier: 11.3
Parent bin: Phytohormone action
Child terms with annotated genes: Phytohormone action > brassinosteroid > biosynthesis (1); Phytohormone action > brassinosteroid > perception and signal transduction (21)

Phytohormone action > brassinosteroid > biosynthesis (1):
LOC112283119

Phytohormone action > brassinosteroid > perception and signal transduction (21):
LOC112273435, LOC112273665, LOC112274216, LOC112275080, LOC112275529, LOC112276030, LOC112278174, LOC112280019, LOC112282261, LOC112282668, LOC112283296, LOC112283566, LOC112285799, LOC112286030, LOC112287603, LOC112287721, LOC112289240, LOC112293331, LOC112294931, LOC112295808, Pp3c1_18520
